Cysteine biosynthesis in Marisediminicola antarctica ZS314

Genome GCF_009930795.1 (Actinomycetota); 2 of 8 orthologous groups present.

- CysE, Serine acetyltransferase (COG1045; EC 2.3.1.30): BHD05_RS03385 (WP_161887325.1, 184 aa)
- CysK, Cysteine synthase (COG0031; EC 2.5.1.47): BHD05_RS00620 (WP_161884720.1, 449 aa), BHD05_RS03380 (WP_161885181.1, 312 aa)
Not found in this genome: CysN (COG2895), MET3 (COG2046), CysC (COG0529), CysH (COG0175), CysJ (COG0369), CysI (COG0155)
